FMN biosynthesis in Rariglobus hedericola

Class: Cofactor biosynthesis. Proteins placed by automatic annotation (unreviewed entries).

Sub-pathway: FMN from riboflavin (ATP route)
Step 1 of 1: riboflavin kinase (EC 2.7.1.26); FAD synthase (EC 2.7.7.2). Genes: ribF (FPL22_03600, A0A556QSU7)
  riboflavin + ATP = FMN + ADP + H(+) [RHEA:14357]
  FMN + ATP + H(+) = FAD + diphosphate [RHEA:17237]
